A KEGG organism pathway
Organism: Cronobacter universalis (Prokaryotes > Bacteria > Enterobacteria > Cronobacter)
Projected from a reference pathway through KEGG orthologs, so not all of it need apply to this organism.

## Reaction sequence 1 (genes listed for only part of it)
(1) L-Lysine => Cadaverine. L-Lysine <=> Cadaverine + CO2 (R00462, EC 4.1.1.18). Catalysed by lysine decarboxylase: AFK65_04025.
(2) Cadaverine => 5-Aminopentanal. Cadaverine + 2-Oxoglutarate <=> 5-Aminopentanal + L-Glutamate (R12214, EC 2.6.1.82). Catalysed by putrescine aminotransferase: AFK65_02475.
(3) 5-Aminopentanal => 5-Aminopentanoate. 5-Aminopentanal + NAD+ + H2O <=> 5-Aminopentanoate + NADH + H+ (R12215, EC 1.2.1.19). Catalysed by aminobutyraldehyde dehydrogenase: AFK65_09290.
(4) 5-Aminopentanoate <=> 5-Oxopentanoate. 5-Aminopentanoate + 2-Oxoglutarate <=> 5-Oxopentanoate + L-Glutamate (R02274, EC 2.6.1.48). Catalysed by 4-aminobutyrate aminotransferase / (S)-3-amino-2-methylpropionate transaminase / 5-aminovalerate transaminase: AFK65_12760.
(5) 5-Oxopentanoate <=> Glutarate. 5-Oxopentanoate + NAD+ + H2O <=> Glutarate + NADH + H+ (R02401, EC 1.2.1.20). Catalysed by succinate-semialdehyde dehydrogenase / glutarate-semialdehyde dehydrogenase: gabD (AFK65_01895).
(6) Glutarate + 2-Oxoglutarate => (S)-2-Hydroxyglutarate + Succinate. Reaction R12216. No gene is listed for this step.
(7) (S)-2-Hydroxyglutarate => 2-Oxoglutarate. Reaction R12217. No gene is listed for this step.

## Further reactions
* Crotonoyl-CoA => (S)-3-Hydroxybutanoyl-CoA. (S)-3-Hydroxybutanoyl-CoA <=> Crotonoyl-CoA + H2O (R03026, EC 4.2.1.17). Catalysed by 3-hydroxyacyl-CoA dehydrogenase / enoyl-CoA hydratase / 3-hydroxybutyryl-CoA epimerase: fadJ (AFK65_13945); 3-hydroxyacyl-CoA dehydrogenase / enoyl-CoA hydratase / 3-hydroxybutyryl-CoA epimerase / enoyl-CoA isomerase: fadB (AFK65_01475).
* (S)-3-Hydroxybutanoyl-CoA <=> Acetoacetyl-CoA. (S)-3-Hydroxybutanoyl-CoA + NAD+ <=> Acetoacetyl-CoA + NADH + H+ (R01975, EC 1.1.1.35). Catalysed by 3-hydroxyacyl-CoA dehydrogenase / enoyl-CoA hydratase / 3-hydroxybutyryl-CoA epimerase: fadJ; 3-hydroxyacyl-CoA dehydrogenase / enoyl-CoA hydratase / 3-hydroxybutyryl-CoA epimerase / enoyl-CoA isomerase: fadB.
* Acetoacetyl-CoA => Acetyl-CoA. 2 Acetyl-CoA <=> CoA + Acetoacetyl-CoA (R00238, EC 2.3.1.9). Catalysed by acetyl-CoA C-acetyltransferase: AFK65_15840.
* L-Lysine <=> D-Lysine (R00460, EC 5.1.1.10). Catalysed by amino-acid racemase: AFK65_15790.
* 2-Oxoadipate => (R)-2-Hydroxyglutarate. 2-Oxoadipate + Oxygen <=> (R)-2-Hydroxyglutarate + CO2 (R13011, EC 1.13.11.93). Catalysed by 2-oxoadipate dioxygenase/decarboxylase: AFK65_10580.
* (R)-2-Hydroxyglutarate <=> 2-Oxoglutarate (R13036, EC 1.1.-.-). Catalysed by (R)-2-hydroxyglutarate dehydrogenase: AFK65_08515.
* [Dihydrolipoyllysine-residue succinyltransferase] S-glutaryldihydrolipoyllysine => Glutaryl-CoA. Glutaryl-CoA + Enzyme N6-(dihydrolipoyl)lysine <=> CoA + [Dihydrolipoyllysine-residue succinyltransferase] S-glutaryldihydrolipoyllysine (R02571, EC 2.3.1.61). Catalysed by 2-oxoglutarate dehydrogenase E2 component (dihydrolipoamide succinyltransferase): AFK65_06120.
* Enzyme N6-(dihydrolipoyl)lysine => Enzyme N6-(lipoyl)lysine. Enzyme N6-(dihydrolipoyl)lysine + NAD+ <=> Enzyme N6-(lipoyl)lysine + NADH + H+ (R07618, EC 1.8.1.4). Catalysed by dihydrolipoyl dehydrogenase: AFK65_03720.

## Compounds on the reference map, across all species
Acetyl-CoA; 2-Oxoglutarate; Glycine; Succinate; L-Lysine; Thiamin diphosphate; Butanoyl-CoA; Acetoacetate; 2-Oxoadipate; Acetoacetyl-CoA; L-Pipecolate; 5-Aminopentanoate; N6-(L-1,3-Dicarboxypropyl)-L-lysine; (S)-2,3,4,5-Tetrahydropyridine-2-carboxylate; Carnitine; Glutarate; Glutaryl-CoA; D-Lysine; Crotonoyl-CoA; L-2-Aminoadipate; 5-Aminopentanamide; (R)-2-Hydroxyglutarate; (3S)-3,6-Diaminohexanoate; (S)-3-Hydroxybutanoyl-CoA; 4-Trimethylammoniobutanal; 4-Trimethylammoniobutanoate; (3S,5S)-3,5-Diaminohexanoate; Procollagen 5-hydroxy-L-lysine; (3S)-3-Hydroxy-N6,N6,N6-trimethyl-L-lysine; Cadaverine; Protein lysine; N6-Acetyl-L-lysine; 5-Acetamidopentanoate; (S)-2-Hydroxyglutarate; 6-Amino-2-oxohexanoate; 5-Oxopentanoate; 5-Phosphooxy-L-lysine; (S)-5-Amino-3-oxohexanoic acid; N6,N6,N6-Trimethyl-L-lysine; D-Lysopine; L-2-Aminoadipate 6-semialdehyde; Delta1-Piperideine-2-carboxylate; 5-(D-Galactosyloxy)-L-lysine-procollagen; (2R,5S)-2,5-Diaminohexanoate; L-3-Aminobutyryl-CoA; Protein N6-methyl-L-lysine; Protein N6,N6-dimethyl-L-lysine; Protein N6,N6,N6-trimethyl-L-lysine; 6-Acetamido-2-oxohexanoate; 2-Amino-5-oxohexanoate; [Dihydrolipoyllysine-residue succinyltransferase] S-glutaryldihydrolipoyllysine; 5-Aminopentanal; Enzyme N6-(lipoyl)lysine; Enzyme N6-(dihydrolipoyl)lysine; L-Hydroxylysine; 4-Carboxy-1-hydroxybutyryl-ThPP

Name of this pathway: Lysine degradation - Cronobacter universalis
KEGG pathway cui00310
Class: Metabolism > Amino acid metabolism

## Related pathways
* Citrate cycle (TCA cycle); Lysine biosynthesis; Biotin metabolism
